Organism: Microbispora bryophytorum. Proteins placed by automatic annotation (unreviewed entries).

Sub-pathway: AMP from ADP
Step 1 of 1: adenylate kinase (EC 2.7.4.3). Genes: adk (GCM10011574_13570, A0A8H9GW75)
  AMP + ATP = 2 ADP [RHEA:12973]

Sub-pathway: AMP from adenine
Step 1 of 1: adenine phosphoribosyltransferase (EC 2.4.2.7). Genes: apt (GCM10011574_35860, A0A8H9H0K8)
  AMP + diphosphate = 5-phospho-alpha-D-ribose 1-diphosphate + adenine [RHEA:16609]

Pathway: AMP biosynthesis via salvage pathway (purine metabolism) in Microbispora bryophytorum.
